AGORA2 Bacteroides uniformis ERR2230138: Reactions with no subsystem
Organism: Bacteroides uniformis ERR2230138
12 reactions and 3 genes.

- ADP [cytosol] + 4 H+ [periplasm] + phosphate [cytosol] → ATP [cytosol] + H2O [cytosol] + 3 H+ [cytosol]. ATP synthase (four protons for one ATP), periplasmatic, no gene assigned.
- 2 H+ [cytosol] + 0.5 O2 [cytosol] + Ubiquinol-8 [cytosol] → H2O [cytosol] + 2 H+ [periplasm] + Ubiquinone-8 [cytosol]. cytochrome oxidase bd (ubiquinol-8: 2 protons), periplasmatic, no gene assigned.
- Reduced ferredoxin → Oxidized ferredoxin + Hydrogen in the cytosol. hydrogen:ferredoxin oxidoreductase (EC 1.12.7.2), no gene assigned.
- Hydrogen [cytosol] + 2 H+ [cytosol] + Ubiquinone-8 [cytosol] → 2 H+ [periplasm] + Ubiquinol-8 [cytosol]. hydrogenase (ubiquinone-8: 2 protons), periplasmatic, no gene assigned.
- H+ + NADH + Ubiquinone-8 → NAD+ + Ubiquinol-8 in the cytosol. NADH dehydrogenase (ubiquinone-8 ) (EC 1.6.5.3), encoded by ERR2230138.contigs.RAST.CDS.1069 or ERR2230138.contigs.RAST.CDS.2625. MetaNetX MNXR83430.
- 4.5 H+ [cytosol] + NADH [cytosol] + Ubiquinone-8 [cytosol] → 3.5 H+ [periplasm] + NAD+ [cytosol] + Ubiquinol-8 [cytosol]. NADH dehydrogenase (ubiquinone-8 & 3.5 protons), periplasmatic, no gene assigned.
- 2-Demethylmenaquinone 8 + H+ + NADH → 2-Demethylmenaquinol 8 + NAD+ in the cytosol. NADH dehydrogenase (demethylmenaquinone-8 & 0 protons) (EC 1.6.5.3), encoded by ERR2230138.contigs.RAST.CDS.2625 or ERR2230138.contigs.RAST.CDS.1069. MetaNetX MNXR26765.
- 2 H+ [cytosol] + Nitrate [cytosol] + Ubiquinol-8 [cytosol] → H2O [cytosol] + 2 H+ [periplasm] + Nitrite [cytosol] + Ubiquinone-8 [cytosol]. Nitrate reductase (Ubiquinol-8), periplasmatic, no gene assigned.
- 6 Ferricytochrome c + 2 H2O + Ammonium ⇌ 6 Ferrocytochrome C + 8 H+ + Nitrite in the cytosol. Cytochrome c nitrite reductase (EC 1.7.2.2), encoded by ERR2230138.contigs.RAST.CDS.1724. MetaNetX MNXR93873.
- 2 H+ [cytosol] + Menaquinol 8 [cytosol] + 0.5 O2 [cytosol] → H2O [cytosol] + 2 H+ [periplasm] + Menaquinone 8 [cytosol]. cytochrome oxidase bd (menaquinol-8: 2 protons), periplasmatic, no gene assigned.
- H+ + Menaquinone 8 + NADH → Menaquinol 8 + NAD+ in the cytosol. NADH dehydrogenase (menaquinone-8 & 0 protons) (EC 1.6.5.3), encoded by ERR2230138.contigs.RAST.CDS.1069 or ERR2230138.contigs.RAST.CDS.2625. MetaNetX MNXR83428.
- 0.0030965 10-Formyltetrahydrofolate + 0.0030965 2-Demethylmenaquinone 8 + 0.0030965 5-Methyltetrahydrofolate + 0.0030965 acyl carrier protein + 0.025011 Peptidoglycan polymer (n subunits) + 0.0030965 Adenosylcobalamin + 0.42793 L-alanine + 0.0030965 S-Adenosyl-L-methionine + 0.2467 L-arginine + 0.20083 L-asparagine + 0.20083 L-aspartate + 40.1102 ATP + 0.0030965 calcium(2+) + 0.0030965 Chloride + 0.010648 cardiolipin (tetraoctadecanoyl, n-C18:0) + 0.010648 cardiolipin (14-methyl-hexadecanoyl, anteiso-C17) + 0.010648 cardiolipin (15-methyl-hexadecanoyl, iso-C17) + 0.0030965 CoA + 0.0030965 Co2+ + 0.025011 core oligosaccharide lipid A + 0.084104 CTP + 0.0030965 Cu2+ + 0.076147 L-cysteine + 0.017237 dATP + 0.014806 dCTP + 0.014806 dGTP + DNA replication + 0.02504 dTDP-L-rhamnose + 0.017237 dTTP + 0.0030965 FAD + 0.0030965 Fe2+ + 0.0030965 Fe3+ + 0.21909 L-glutamine + 0.21909 L-glutamate + 0.50987 Glycine + 0.0030965 Reduced glutathione + 0.13541 GTP + 35.5403 H2O + 0.079264 L-histidine + 0.2418 L-isoleucine + 0.0030965 potassium + 0.02504 KDO(2)-lipid IV(A) with laurate + 0.37539 L-leucine + 0.28544 L-lysine + 0.1278 L-methionine + 0.0030965 magnesium + 0.0030965 Mn2+ + 0.0030965 Menaquinone 8 + 0.0030965 NAD+ + 0.0030965 NADP+ + 0.010648 phosphatidylethanolamine (dioctadecanoyl, n-C18:0) + 0.010648 Phosphatidylethanolamine (14-methyl-hexadecanoyl, anteiso-C17) + 0.010648 Phosphatidylethanolamine (15-methyl-hexadecanoyl, iso-C17) + 0.010648 Phosphatidylglycerol (dioctadecanoyl, n-C18:0) + 0.010648 Phosphatidylglycerol (14-methyl-hexadecanoyl, anteiso-C17) + 0.010648 Phosphatidylglycerol (15-methyl-hexadecanoyl, iso-C17) + 0.15452 L-phenylalanine + 0.0030965 Protoheme + 0.18435 L-proline + Protein biosynthesis + 0.0030965 Putrescine + 0.0030965 Pyridoxal 5-phosphate + 0.0030965 Ubiquinone-8 + 0.0030965 Riboflavin + RNA transcription + 0.17946 L-serine + 0.0030965 Siroheme + 0.0030965 sulfate + 0.0030965 Spermidine + 0.0030965 5,6,7,8-Tetrahydrofolate + 0.0030965 Thiamine diphosphate + 0.21107 L-threonine + 0.047202 L-tryptophan + 0.12068 L-tyrosine + 0.025011 Undecaprenyl diphosphate + 0.090832 UTP + 0.35223 L-valine + 0.0030965 Zinc → 0.025011 Peptidoglycan polymer (n-1 subunits) + 40 ADP + 0.0030965 apoprotein + Produced biomass + 0.0030965 Cobinamide + 0.0030965 5,6-Dimethylbenzimidazole + 40 H+ + 39.9969 phosphate + 0.4846 Diphosphate in the cytosol. bio1, no gene assigned.

Genes: ERR2230138.contigs.RAST.CDS.1069, ERR2230138.contigs.RAST.CDS.2625, ERR2230138.contigs.RAST.CDS.1724